KBase model GCF_000196655.1: Amino sugar and nucleotide sugar metabolism
Organism: Methanohalobium evestigatum Z-7303
6 reactions and 4 genes.
The model file names no subsystems; reactions are grouped by the subsystem or pathway that their identifiers have in BiGG, VMH, KEGG or MetaCyc, so a group may be only a fragment of its pathway.

1. Acetyl-CoA:D-glucosamine-1-phosphate N-acetyltransferase, EC 2.3.1.157
   Acetyl-CoA + D-Glucosamine1-phosphate -> CoA + H+ + N-Acetyl-D-glucosamine1-phosphate  (cytosol)
   Genes: glmU
   KEGG R05332

2. UTP:N-acetyl-alpha-D-glucosamine-1-phosphate uridylyltransferase, EC 2.7.7.23
   UTP + N-Acetyl-D-glucosamine1-phosphate <-> PPi + UDP-N-acetylglucosamine  (cytosol)
   Genes: glmU
   KEGG R00416

3. UDP-N-acetyl-D-glucosamine 4-epimerase, EC 5.1.3.2, 5.1.3.7
   UDP-N-acetylglucosamine <-> UDP-N-acetyl-D-galactosamine  (cytosol)
   Genes: METEV_RS11435 and METEV_RS06220
   KEGG R00418

4. Phosphoenolpyruvate:UDP-N-acetyl-D-glucosamine 1-carboxyvinyl-transferase, EC 2.5.1.7
   UDP-N-acetylglucosamine + Phosphoenolpyruvate -> Phosphate + UDP-N-acetylglucosamine enolpyruvate  (cytosol)
   KEGG R00660

5. UDP-N-acetylmuramate:NADP+ oxidoreductase, EC 1.1.1.158, 1.3.1.98
   NADPH + H+ + UDP-N-acetylglucosamine enolpyruvate -> NADP + UDP-MurNAc  (cytosol)
   KEGG R03192

6. D-Glucosamine 1-phosphate 1,6-phosphomutase, EC 5.4.2.10
   D-Glucosamine1-phosphate <-> D-Glucosamine phosphate  (cytosol)
   Genes: glmM
   KEGG R02060

Genes: METEV_RS11435, METEV_RS06220, glmU, glmM